Pyruvate metabolism in Lutispora thermophila DSM 19022
Subsystem of EMBL GEMs Lutispora thermophila DSM 19022, a genome-scale metabolic model of Lutispora thermophila DSM 19022. It holds 9 reactions and 7 genes.
The model file names no subsystems; reactions are grouped by the subsystem or pathway that their identifiers have in BiGG, VMH, KEGG or MetaCyc, so a group may be only a fragment of its pathway.

reaction | equation | compartment | EC | gene rule | PMID
ACKr: Acetate kinase | Acetate + ATP <-> Acetyl phosphate + ADP | cytosol | 2.7.2.15 | WP_073026263.1 | -
PTAr: Phosphotransacetylase | Acetyl-CoA + Phosphate <-> Acetyl phosphate + CoA | cytosol | 2.3.1.8 | WP_073026504.1 | -
ACS: Acetyl-CoA synthetase | Acetate + ATP + CoA -> Acetyl-CoA + AMP + Diphosphate | cytosol | 6.2.1.1 | WP_073024289.1 | -
ACALD: Acetaldehyde dehydrogenase (acetylating) | Acetaldehyde + CoA + NAD+ <-> Acetyl-CoA + H+ + NADH | cytosol | 1.2.1.10 | WP_073026048.1 or WP_084524335.1 | -
ADHEr: Acetaldehyde dehydrogenase | Acetyl-CoA + 2 H+ + 2 NADH -> CoA + Ethanol + 2 NAD+ | cytosol | - | WP_084524335.1 | -
ALCD2x: Alcohol dehydrogenase (ethanol) | Ethanol + NAD+ <-> Acetaldehyde + H+ + NADH | cytosol | 1.1.1.71 | WP_073024351.1 or WP_084524335.1 | -
ALCD2ir: Alcohol dehydrogenase  reverse rxn  acetaldehyde   ethanol | Acetaldehyde + H+ + NADH -> Ethanol + NAD+ | cytosol | 1.1.1.71 | WP_084524335.1 | -
LacR: Lactate racemase | L-Lactate <-> D-Lactate | cytosol | 5.1.2.1 | - | -
OAADC: Oxaloacetate decarboxylase | H+ + Oxaloacetate -> CO2 + Pyruvate | cytosol | 4.1.1.3 | WP_073025928.1 | -

Genes: WP_073026048.1, WP_084524335.1, WP_073026263.1, WP_073024289.1, WP_073024351.1, WP_073025928.1, WP_073026504.1